Pathway: Mismatch repair - Thauera aromatica
KEGG pathway tak03430
Organism: Thauera aromatica (Prokaryotes > Bacteria > Betaproteobacteria > Thauera)
Genes are placed on KEGG's reference pathway by orthology. The organism may not use every step.
Only part of this genome's gene assignments is listed here.
Class: Genetic Information Processing > Replication and repair

DNA mismatch repair (MMR) is a highly conserved biological pathway that plays a key role in maintaining genomic stability. MMR corrects DNA mismatches generated during DNA replication, thereby preventing mutations from becoming permanent in dividing cells. MMR also suppresses homologous recombination and was recently shown to play a role in DNA damage signaling. Defects in MMR are associated with genome-wide instability, predisposition to certain types of cancer including HNPCC, resistance to certain chemotherapeutic agents, and abnormalities in meiosis and sterility in mammalian systems. The Escherichia coli MMR pathway has been extensively studied and is well characterized. In E. coli, the mismatch-activated MutS-MutL-ATP complex licenses MutH to incise the nearest unmethylated GATC sequence. UvrD and an exonuclease generate a gap. This gap is filled by pol III and DNA ligase. The GATC sites are then methylated by Dam. Several human MMR proteins have been identified based on their homology to E. coli MMR proteins. These include human homologs of MutS and MutL. Although E. coli MutS and MutL proteins are homodimers, human MutS and MutL homologs are heterodimers. The role of hemimethylated dGATC sites as a signal for strand discrimination is not conserved from E. coli to human. Human MMR is presumed to be nick-directed in vivo, and is thought to discriminate daughter and template strands using a strand-specific nick.

## Genes
  Tharo_2073: DNA ligase (NAD+) [K01972; EC 6.5.1.2]
  Tharo_2455: DNA polymerase III alpha subunit [K02337; EC 2.7.7.7]
  Tharo_2518: DNA polymerase III chi subunit [K02339; EC 2.7.7.7]
  Tharo_0256: DNA polymerase III epsilon subunit [K02342; EC 2.7.7.7]
  Tharo_1714: DNA polymerase III epsilon subunit [K02342; EC 2.7.7.7]
  Tharo_1775: Exonuclease [K02342; EC 2.7.7.7]
  Tharo_2146: putative exonuclease [K02342; EC 2.7.7.7]
  Tharo_0713: ATP-dependent DNA helicase UvrD/PcrA/SRS2 [K03657; EC 5.6.2.4]
  Tharo_2469: ATP-dependent DNA helicase UvrD/PcrA/SRS2 [K03657; EC 5.6.2.4]
  Tharo_1415: single-stranded-DNA-specific exonuclease [K07462; EC 3.1.-.-]
